Organism: Panicum virgatum
Source: SwitchgrassCyc enzyme list, placed on PMN pathways by enzyme name (computationally predicted pathway/genome database)

Steps:
1. L-glutamine + H2O => L-glutamate + ammonia + H+ (EC 3.5.1.38, 3.5.1.2)
   enzyme: glutaminase, encoded by Pavir.9NG399614, Pavir.8KG106800, Pavir.7KG098500, Pavir.8KG246700, Pavir.7KG003700, Pavir.7KG003800, Pavir.7KG003900, Pavir.8KG283200, Pavir.7KG004100, Pavir.4KG175600, Pavir.7KG412700, Pavir.4KG205100, Pavir.2KG363495, Pavir.2KG363485, Pavir.6NG218300, Pavir.2KG018100, Pavir.2KG578600, Pavir.1NG452100, Pavir.1NG038300, Pavir.5NG415700, Pavir.3NG312300, Pavir.3NG180570, Pavir.5NG362200, Pavir.3NG237700, Pavir.5NG284700, Pavir.5NG408280, Pavir.3NG012100, Pavir.3NG182709, Pavir.9KG477600, Pavir.9KG516400, Pavir.9KG511226, Pavir.9KG009636, Pavir.9KG086700, Pavir.9KG259800, Pavir.6KG151712, Pavir.3KG314000, Pavir.3KG496600, Pavir.6KG258700, Pavir.3KG291500, Pavir.3KG512000, Pavir.1KG470600, Pavir.1KG035000, Pavir.5KG442000, Pavir.7NG026868, Pavir.7NG374900, Pavir.5KG429900, Pavir.7NG000300, Pavir.5KG342400, Pavir.5KG414400, Pavir.5KG416900, Pavir.8NG132700, Pavir.8NG299100, Pavir.8NG120301, Pavir.2NG493300, Pavir.4NG121100, Pavir.9NG181200, Pavir.2NG619300, Pavir.2NG493200, Pavir.9NG685100, Pavir.9NG670900, Pavir.9NG667500

Genes (61): Pavir.9NG399614, Pavir.8KG106800, Pavir.7KG098500, Pavir.8KG246700, Pavir.7KG003700, Pavir.7KG003800, Pavir.7KG003900, Pavir.8KG283200, Pavir.7KG004100, Pavir.4KG175600, Pavir.7KG412700, Pavir.4KG205100, Pavir.2KG363495, Pavir.2KG363485, Pavir.6NG218300, Pavir.2KG018100, Pavir.2KG578600, Pavir.1NG452100, Pavir.1NG038300, Pavir.5NG415700, Pavir.3NG312300, Pavir.3NG180570, Pavir.5NG362200, Pavir.3NG237700, Pavir.5NG284700, Pavir.5NG408280, Pavir.3NG012100, Pavir.3NG182709, Pavir.9KG477600, Pavir.9KG516400, Pavir.9KG511226, Pavir.9KG009636, Pavir.9KG086700, Pavir.9KG259800, Pavir.6KG151712, Pavir.3KG314000, Pavir.3KG496600, Pavir.6KG258700, Pavir.3KG291500, Pavir.3KG512000, Pavir.1KG470600, Pavir.1KG035000, Pavir.5KG442000, Pavir.7NG026868, Pavir.7NG374900, Pavir.5KG429900, Pavir.7NG000300, Pavir.5KG342400, Pavir.5KG414400, Pavir.5KG416900, Pavir.8NG132700, Pavir.8NG299100, Pavir.8NG120301, Pavir.2NG493300, Pavir.4NG121100, Pavir.9NG181200, Pavir.2NG619300, Pavir.2NG493200, Pavir.9NG685100, Pavir.9NG670900, Pavir.9NG667500

Pathway name: L-glutamine degradation I

Identifier: GLUTAMINDEG-PWY
Pathway class: L-glutamine Degradation
Linked pathways: L-glutamate -> L-glutamate degradation II
Evidence in the reference record: experimental

Summary (from the reference record of this pathway):
General Background

L-glutamine is the amino group donor for many cellular biosynthetic reactions and serves as a storage reservoir of ammonia, playing an important role in nitrogen metabolism. In eukaryotes, L-glutamine is converted to L-glutamate by glutaminase, the enzyme responsible for L-glutamine catabolism. In plants, bacteria, and archaea, L-glutamine can also be converted to L-glutamate by the reversible glutamate synthase reaction, also known as GOGAT for glutamine: α-oxoglutarate aminotransferase (see pathway glutamine degradation II). [Voet04, Gottschalk86]

About This Pathway

Wild-type Escherichia coli K-12 grows only poorly on L-glutamine as the sole source of carbon, although mutants that gain the ability to utilize L-glutamine can be isolated easily [PMID 6115851]. In contrast, L-glutamine supports rapid growth as the sole source of nitrogen, although growth is biphasic with a transition in mid-log phase [PMID 12218022]. No mutants unable to utilize L-glutamine as the sole source of nitrogen have been identified.

Two enzymes able to degrade L-glutamine, glutaminase and glutaminase B, were purified from Escherichia coli B; no mutants were identified at the time, and thus the identity of the genes encoding them has not been established. Recently, two genes encoding glutaminases with properties resembling those of glutaminase A and B have been identified in Escherichia coli K-12 [PMID 18459799]. Reviewed in Reitzer, L., Catabolism of Amino Acids and Related Compounds, Module 3.4.7 [ECOSAL].
